Pathway: Steroid degradation - Mycobacterium burgundiense
KEGG pathway mbug00984
Organism: Mycobacterium burgundiense (Prokaryotes > Bacteria > Actinomycetota > Mycolicibacterium)
The steps and any description are KEGG's general ones. This genome's genes are matched to them by orthology.
Only part of this genome's gene assignments is listed here.
Class: Metabolism > Xenobiotics biodegradation and metabolism

## Reactions
- Cholesterol => Cholest-4-en-3-one. Cholesterol + Oxygen <=> Cholest-4-en-3-one + Hydrogen peroxide (R01459, EC 1.1.3.6). Catalysed by cholesterol oxidase: MU0053_003686.
- Cholest-4-en-3-one => Delta4-Dafachronic acid. Cholest-4-en-3-one + 6 Reduced ferredoxin + 6 H+ + 3 Oxygen <=> Delta4-Dafachronic acid + 6 Oxidized ferredoxin + 4 H2O (R11357, EC 1.14.15.29). Catalysed by cholest-4-en-3-one 26-monooxygenase: MU0053_000423, MU0053_002412.
- Androstenedione => Androsta-1,4-diene-3,17-dione. Androstenedione + Acceptor <=> Androsta-1,4-diene-3,17-dione + Reduced acceptor (R09884, EC 1.3.99.4). Catalysed by 3-oxosteroid 1-dehydrogenase: kstD (MU0053_000431), MU0053_001496, MU0053_004922, MU0053_004924.
- Androsta-1,4-diene-3,17-dione => 9alpha-Hydroxyandrosta-1,4-diene-3,17-dione. Androsta-1,4-diene-3,17-dione + 2 Reduced ferredoxin + 2 H+ + Oxygen <=> 9alpha-Hydroxyandrosta-1,4-diene-3,17-dione + 2 Oxidized ferredoxin + H2O (R09860, EC 1.14.15.30). Catalysed by 3-ketosteroid 9alpha-monooxygenase subunit A: MU0053_000459, MU0053_004921; 3-ketosteroid 9alpha-monooxygenase subunit B: MU0053_000392, MU0053_004903.
- 3-Hydroxy-9,10-secoandrosta-1,3,5(10)-triene-9,17-dione => 3,4-Dihydroxy-9,10-secoandrosta-1,3,5(10)-triene-9,17-dione. 3-Hydroxy-9,10-secoandrosta-1,3,5(10)-triene-9,17-dione + Reduced FMN + Oxygen <=> 3,4-Dihydroxy-9,10-secoandrosta-1,3,5(10)-triene-9,17-dione + FMN + H2O (R09819, EC 1.14.14.12). Catalysed by 3-hydroxy-9,10-secoandrosta-1,3,5(10)-triene-9,17-dione monooxygenase: MU0053_000393, MU0053_002770, MU0053_004904.
- 3,4-Dihydroxy-9,10-secoandrosta-1,3,5(10)-triene-9,17-dione => 3-Hydroxy-5,9,17-trioxo-4,5:9,10-disecoandrosta-1(10),2-dien-4-oate. 3,4-Dihydroxy-9,10-secoandrosta-1,3,5(10)-triene-9,17-dione + Oxygen <=> 3-Hydroxy-5,9,17-trioxo-4,5:9,10-disecoandrosta-1(10),2-dien-4-oate (R04597, EC 1.13.11.25). Catalysed by 3,4-dihydroxy-9,10-secoandrosta-1,3,5(10)-triene-9,17-dione 4,5-dioxygenase: MU0053_000395, bphC (MU0053_004905).
- 3-Hydroxy-5,9,17-trioxo-4,5:9,10-disecoandrosta-1(10),2-dien-4-oate => 3-[(3aS,4S,7aS)-7a-Methyl-1,5-dioxo-octahydro-1H-inden-4-yl]propanoate. 3-Hydroxy-5,9,17-trioxo-4,5:9,10-disecoandrosta-1(10),2-dien-4-oate + H2O <=> 3-[(3aS,4S,7aS)-7a-Methyl-1,5-dioxo-octahydro-1H-inden-4-yl]propanoate + (2Z,4Z)-2-Hydroxyhexa-2,4-dienoate (R09883, EC 3.7.1.17). Catalysed by 4,5:9,10-diseco-3-hydroxy-5,9,17-trioxoandrosta-1(10),2-diene-4-oate hydrolase: MU0053_000394.
- 3-[(3aS,4S,7aS)-7a-Methyl-1,5-dioxo-octahydro-1H-inden-4-yl]propanoate => 3-[(3aS,4S,7aS)-7a-Methyl-1,5-dioxo-octahydro-1H-inden-4-yl]propanoyl-CoA. ATP + 3-[(3aS,4S,7aS)-7a-Methyl-1,5-dioxo-octahydro-1H-inden-4-yl]propanoate + CoA <=> AMP + Diphosphate + 3-[(3aS,4S,7aS)-7a-Methyl-1,5-dioxo-octahydro-1H-inden-4-yl]propanoyl-CoA (R10769, EC 6.2.1.41). Catalysed by HIP---CoA ligase: fadD3 (MU0053_000403), MU0053_001527.
- 3-[(3aS,4S,5R,7aS)-5-Hydroxy-7a-methyl-1-oxooctahydro-1H-inden-4-yl]-3-oxopropanoyl-CoA => Acetyl-CoA + (3aS,4S,5R,7aS)-5-Hydroxy-7a-methyl-1-oxooctahydro-1H-indene-4-carboxyl-CoA. 3-[(3aS,4S,5R,7aS)-5-Hydroxy-7a-methyl-1-oxooctahydro-1H-inden-4-yl]-3-oxopropanoyl-CoA + CoA <=> (3aS,4S,5R,7aS)-5-Hydroxy-7a-methyl-1-oxooctahydro-1H-indene-4-carboxyl-CoA + Acetyl-CoA (R13479, EC 2.3.1.16). Catalysed by acetyl-CoA acyltransferase: MU0053_000410, MU0053_000422, MU0053_000981, MU0053_001064, MU0053_001354, MU0053_001452, MU0053_002793, MU0053_002813.
- 9-Carboxy-6-methyl-3,7-dioxononanoyl-CoA => Acetyl-CoA + 7-Carboxy-4-methyl-5-oxoheptanoyl-CoA. 9-Carboxy-6-methyl-3,7-dioxononanoyl-CoA + CoA <=> 7-Carboxy-4-methyl-5-oxoheptanoyl-CoA + Acetyl-CoA (R13483, EC 2.3.1.16). Catalysed by acetyl-CoA acyltransferase: MU0053_000410, MU0053_000422, MU0053_000981, MU0053_001064, MU0053_001354, MU0053_001452, MU0053_002793, MU0053_002813.
- Delta4-Dafachronic acid => (25S)-3-Oxocholest-4-en-26-oyl-CoA. ATP + Delta4-Dafachronic acid + CoA <=> AMP + Diphosphate + (25S)-3-Oxocholest-4-en-26-oyl-CoA (R10770, EC 6.2.1.42). Catalysed by 3-oxocholest-4-en-26-oate---CoA ligase: MU0053_000469, MU0053_000539, MU0053_000547, MU0053_000567, MU0053_004622.
- Cholest-4-en-3-one => (25R)-3-Oxocholest-4-en-26-oate. Cholest-4-en-3-one + 6 Reduced [2Fe-2S] ferredoxin + 3 Oxygen <=> (25R)-3-Oxocholest-4-en-26-oate + 6 Oxidized [2Fe-2S] ferredoxin + 4 H2O (R11361, EC 1.14.15.28). Catalysed by cholest-4-en-3-one 26-monooxygenase: MU0053_000466.
- (25R)-3-Oxocholest-4-en-26-oate => (25R)-3-Oxocholest-4-en-26-oyl-CoA. (25R)-3-Oxocholest-4-en-26-oate + ATP + CoA <=> (25R)-3-Oxocholest-4-en-26-oyl-CoA + AMP + Diphosphate (R13461, EC 6.2.1.42). Catalysed by 3-oxocholest-4-en-26-oate---CoA ligase: MU0053_000469, MU0053_000539, MU0053_000547, MU0053_000567, MU0053_004622.
- (25R)-3-Oxocholest-4-en-26-oyl-CoA <=> (25S)-3-Oxocholest-4-en-26-oyl-CoA (R13462, EC 5.1.99.4). Catalysed by alpha-methylacyl-CoA racemase: MU0053_001071.
- Cholesterol => Cholest-4-en-3-one. Cholesterol + NAD+ <=> Cholest-4-en-3-one + NADH + H+ (R09920, EC 1.1.1.145, 5.3.3.1). Catalysed by 3beta-hydroxy-Delta5-steroid dehydrogenase / steroid Delta-isomerase: MU0053_001026.
- 5alpha-Androstane-3,17-dione => Androstenedione. 5alpha-Androstane-3,17-dione + Acceptor <=> Androstenedione + Reduced acceptor (R01834, EC 1.3.99.5). Catalysed by 3-oxo-5alpha-steroid 4-dehydrogenase: MU0053_004789, MU0053_004900.
- 5-Androstene-3,17-dione <=> Androstenedione (R09955, EC 5.3.3.1). Catalysed by steroid Delta-isomerase: MU0053_001006, MU0053_002840.
- 3,24-Dioxocholest-4-en-26-oyl-CoA => Propanoyl-CoA + 3-Oxochol-4-en-24-oyl-CoA. 3,24-Dioxocholest-4-en-26-oyl-CoA + CoA <=> 3-Oxochol-4-en-24-oyl-CoA + Propanoyl-CoA (R13467, EC 2.3.1.16). Catalysed by acetyl-CoA acyltransferase: MU0053_000410, MU0053_000422, MU0053_000981, MU0053_001064, MU0053_001354, MU0053_001452, MU0053_002793, MU0053_002813.
- 3,22-Dioxochol-4-en-24-oyl-CoA => Acetyl-CoA + 3-Oxopregnene-20-carboxyl-CoA. 3,22-Dioxochol-4-en-24-oyl-CoA + CoA <=> 3-Oxopregnene-20-carboxyl-CoA + Acetyl-CoA (R13471, EC 2.3.1.16). Catalysed by acetyl-CoA acyltransferase: MU0053_000410, MU0053_000422, MU0053_000981, MU0053_001064, MU0053_001354, MU0053_001452, MU0053_002793, MU0053_002813.
